# Protein homeostasis > proteolysis > serine-type peptidase activities

Organism: Aegilops tauschii
Source: MapMan bin assignment (PLAZA 5.0)

Protein homeostasis > proteolysis > serine-type peptidase activities > S8-class protease (subtilisin) families (25):
AET1Gv20655900, AET2Gv20049500, AET2Gv20872800, AET2Gv20888000, AET3Gv20674400, AET3Gv20715400, AET3Gv20848100, AET3Gv20936400, AET4Gv20161400, AET4Gv20575200, AET4Gv20670900, AET4Gv20737200, AET5Gv20087800, AET5Gv20516200, AET5Gv20923900, AET6Gv20410800, AET6Gv20640900, AET6Gv20835700, AET7Gv20081900, AET7Gv20316900, AET7Gv20361700, AET7Gv20529600, AET7Gv20934100, AET7Gv21019400, AET7Gv21189900

Protein homeostasis > proteolysis > serine-type peptidase activities > S9-class plastidial glutamyl peptidase (CGEP) (1):
- AET4Gv20483400

Protein homeostasis > proteolysis > serine-type peptidase activities > S10-class serine carboxypeptidase (SCPL) (61):
- AET4Gv20799100
- AET2Gv20130900
- AET4Gv20710800
- AET3Gv20294000
- AET3Gv20216000
- AET1Gv20518600
- AET5Gv20619700
- AET2Gv20716100
- AET6Gv20180100
- AET4Gv20019800
- AET6Gv20445200
- AET2Gv20841400
- AET5Gv20576100
- AET7Gv20314400
- AET7Gv20381600
- AET7Gv21180200
- AET5Gv20576800
- AET1Gv20799900
- AET6Gv20612000
- AET4Gv20126900
- AET3Gv20680700
- AET4Gv20652700
- AET4Gv20186400
- AET2Gv20913100
- AET3Gv20385500
- AET5Gv20576500
- AET2Gv20265900
- AET6Gv20068300
- AET3Gv20791400
- AET5Gv20576600
- AET2Gv20652000
- AET7Gv20680300
- AET1Gv20999500
- AET6Gv20088400
- AET6Gv20879300
- AET1Gv20999000
- AET3Gv20384900
- AET1Gv21002700
- AET6Gv20498500
- AET2Gv20177200
- AET3Gv20388200
- AET2Gv21079500
- AET5Gv20577400
- AET4Gv20658000
- AET5Gv20713400
- AET4Gv20321100
- AET4Gv20282000
- AET7Gv21241200
- AET1Gv20213600
- AET2Gv20074500
- AET1Gv20519100
- AET2Gv20617100
- AET5Gv20576700
- AET5Gv20712900
- AET1Gv20453000
- AET3Gv20749100
- AET4Gv20223700
- AET3Gv20267000
- AET3Gv20988100
- AET7Gv20976900
- AET4Gv20126600

Protein homeostasis > proteolysis > serine-type peptidase activities > S1-class protease (Deg) (10):
- AET1Gv20227500
- AET1Gv20630900
- AET1Gv20751400
- AET1Gv20973300
- AET2Gv20734700
- AET4Gv20179500
- AET5Gv20101600
- AET6Gv20700500
- AET6Gv20764900
- AET7Gv20487500

Protein homeostasis > proteolysis > serine-type peptidase activities > S16-class protease (LON) (8):
- AET1Gv20819300
- AET2Gv20187200
- AET4Gv20227400
- AET4Gv20385800
- AET5Gv20741300
- AET6Gv20187100
- AET2Gv20482100
- AET3Gv20660100

Protein homeostasis > proteolysis > serine-type peptidase activities > S49-class plastidial protease (SppA) (1):
AET6Gv20727100

Protein homeostasis > proteolysis > serine-type peptidase activities > S54-class protease (RBL)) (21):
AET3Gv20705300, AET4Gv20824400, AET3Gv20889900, AET2Gv21288200, AET3Gv20414400, AET2Gv20271500, AET7Gv20660700, AET3Gv20755800, AET2Gv20892000, AET3Gv20157300, AET1Gv20604600, AET6Gv20909800, AET6Gv20908200, AET1Gv20479200, AET5Gv20867900, AET5Gv20564800, AET1Gv20314900, AET4Gv20289500, AET5Gv20723900, AET2Gv20064200, AET3Gv20419100

Protein homeostasis > proteolysis > serine-type peptidase activities > S28-class serine carboxypeptidase (5):
AET7Gv21250600, AET1Gv20461700, AET1Gv20461500, AET3Gv20712500, AET4Gv20246000

Protein homeostasis > proteolysis > serine-type peptidase activities > mitochondrion Clp-type protease complex (3):
- AET1Gv20855700
- AET7Gv20206200
- AET3Gv20902700

Protein homeostasis > proteolysis > serine-type peptidase activities > chloroplast Clp-type protease complex (16):
AET1Gv20511900, AET1Gv21027700, AET2Gv20041500, AET2Gv20652200, AET2Gv20661300, AET3Gv20424000, AET3Gv20472300, AET4Gv20170800, AET4Gv20355500, AET4Gv20440600, AET4Gv20482600, AET4Gv20567100, AET5Gv20015600, AET5Gv20308200, AET5Gv20741000, AET6Gv20538000

Identifier: 19.4.2
Parent bin: Protein homeostasis > proteolysis
Child terms with annotated genes: Protein homeostasis > proteolysis > serine-type peptidase activities > S8-class protease (subtilisin) families (25); Protein homeostasis > proteolysis > serine-type peptidase activities > S9-class plastidial glutamyl peptidase (CGEP) (1); Protein homeostasis > proteolysis > serine-type peptidase activities > S10-class serine carboxypeptidase (SCPL) (61); Protein homeostasis > proteolysis > serine-type peptidase activities > S1-class protease (Deg) (10); Protein homeostasis > proteolysis > serine-type peptidase activities > S16-class protease (LON) (8); Protein homeostasis > proteolysis > serine-type peptidase activities > S49-class plastidial protease (SppA) (1); Protein homeostasis > proteolysis > serine-type peptidase activities > S54-class protease (RBL)) (21); Protein homeostasis > proteolysis > serine-type peptidase activities > S28-class serine carboxypeptidase (5); Protein homeostasis > proteolysis > serine-type peptidase activities > mitochondrion Clp-type protease complex (3); Protein homeostasis > proteolysis > serine-type peptidase activities > chloroplast Clp-type protease complex (16)
